Organism: Aminobacterium colombiense DSM 12261, genome GCF_000025885.1 (Synergistota); 6 of 46 orthologous groups of one pathway present.

- Cas3, CRISPR-Cas type I system-associated endonuclease/helicase Cas3 (COG1203): AMICO_RS00605 (WP_013047541.1, 760 aa)
- Cas2, CRISPR/Cas system-associated endoribonuclease Cas2 (COG1343): AMICO_RS00580 (WP_013047536.1, 94 aa)
- Cas4, CRISPR/Cas system-associated exonuclease Cas4, RecB family (COG1468): AMICO_RS00585 (WP_013047537.1, 549 aa)
- Cas1, CRISPR-Cas system-associated integrase Cas1 (COG1518): AMICO_RS00585 (WP_013047537.1, 549 aa)
- Cas5, CRISPR/Cas system-associated protein Cas5, RAMP superfamily (COG1688): AMICO_RS00590 (WP_013047538.1, 226 aa)
- Cas3, CRISPR/Cas system-associated endonuclease Cas3-HD (COG2254): AMICO_RS00605 (WP_013047541.1, 760 aa)
Not found in this genome: Csm5 (COG1332), Cmr4 (COG1336), Csm3 (COG1337), Cas10 (COG1353), Cmr1 (COG1367), Csm2 (COG1421), Csx1 (COG1517), Csm4 (COG1567), Cas6 (COG1583), Cmr6 (COG1604), Cmr3 (COG1769), Cas7 (COG1857), Cmr5 (COG3337), Csa3 (COG3415), Cas9 (COG3513), Cas7 (COG3649), Csm6 (COG4006), Cas4 (COG4343), Cas6a (COG5551), Cas10d (COG5930), Cas12a (COG5931), Cas3f (COG5932), Cas5f (COG5933), Cas6e (COG5934), Cas6f (COG5935), Cas7f (COG5936), Cas8a4 (COG5937), Cas8b1 (COG5938), Cas8b2 (COG5939), Cas8b3 (COG5940), Cas8c (COG5941), Cas8e (COG5942), Cas8f (COG5943), Cas8g1 (COG5944), Csb1gr7 (COG5945), Csb5gr5 (COG5946), Csc1gr5 (COG5947), Csc2gr7 (COG5948), Cse2gr11 (COG5949), Csx10gr5 (COG5950)

Pathway or system: CRISPR-Cas system.
